Regulon: PGSC0003DMG400000974 targets (part 2 of 2)
Species: Solanum tuberosum
Database: PlantRegMap
Method: promoter scan with the factor's binding motif, no further support

Genes with the motif in their promoter, continued:
PGSC0003DMG400035581, PGSC0003DMG400035592, PGSC0003DMG400035655, PGSC0003DMG400035656, PGSC0003DMG400035662, PGSC0003DMG400035690, PGSC0003DMG400035742, PGSC0003DMG400035781, PGSC0003DMG400035800, PGSC0003DMG400035856, PGSC0003DMG400035873, PGSC0003DMG400035883, PGSC0003DMG400035887, PGSC0003DMG400035902, PGSC0003DMG400035907, PGSC0003DMG400035948, PGSC0003DMG400035954, PGSC0003DMG400035960, PGSC0003DMG400035961, PGSC0003DMG400035980, PGSC0003DMG400035988, PGSC0003DMG400036022, PGSC0003DMG400036076, PGSC0003DMG400036120, PGSC0003DMG400036138,
PGSC0003DMG400036141, PGSC0003DMG400036148, PGSC0003DMG400036192, PGSC0003DMG400036233, PGSC0003DMG400036306, PGSC0003DMG400036307, PGSC0003DMG400036331, PGSC0003DMG400036334, PGSC0003DMG400036357, PGSC0003DMG400036362, PGSC0003DMG400036370, PGSC0003DMG400036402, PGSC0003DMG400036410, PGSC0003DMG400036426, PGSC0003DMG400036441, PGSC0003DMG400036444, PGSC0003DMG400036463, PGSC0003DMG400036501, PGSC0003DMG400036505, PGSC0003DMG400036531, PGSC0003DMG400036556, PGSC0003DMG400036558, PGSC0003DMG400036568, PGSC0003DMG400036573, PGSC0003DMG400036582,
PGSC0003DMG400036603, PGSC0003DMG400036615, PGSC0003DMG400036621, PGSC0003DMG400036697, PGSC0003DMG400036701, PGSC0003DMG400036737, PGSC0003DMG400036740, PGSC0003DMG400036742, PGSC0003DMG400036751, PGSC0003DMG400036759, PGSC0003DMG400036811, PGSC0003DMG400036834, PGSC0003DMG400036857, PGSC0003DMG400036859, PGSC0003DMG400036878, PGSC0003DMG400036920, PGSC0003DMG400036929, PGSC0003DMG400036936, PGSC0003DMG400036987, PGSC0003DMG400037005, PGSC0003DMG400037006, PGSC0003DMG400037011, PGSC0003DMG400037029, PGSC0003DMG400037035, PGSC0003DMG400037059,
PGSC0003DMG400037062, PGSC0003DMG400037148, PGSC0003DMG400037163, PGSC0003DMG400037238, PGSC0003DMG400037241, PGSC0003DMG400037264, PGSC0003DMG400037282, PGSC0003DMG400037302, PGSC0003DMG400037319, PGSC0003DMG400037348, PGSC0003DMG400037438, PGSC0003DMG400037474, PGSC0003DMG400037478, PGSC0003DMG400037488, PGSC0003DMG400037496, PGSC0003DMG400037510, PGSC0003DMG400037513, PGSC0003DMG400037524, PGSC0003DMG400037629, PGSC0003DMG400037640, PGSC0003DMG400037643, PGSC0003DMG400037647, PGSC0003DMG400037674, PGSC0003DMG400037676, PGSC0003DMG400037690,
PGSC0003DMG400037700, PGSC0003DMG400037703, PGSC0003DMG400037709, PGSC0003DMG400037741, PGSC0003DMG400037751, PGSC0003DMG400037765, PGSC0003DMG400037779, PGSC0003DMG400037785, PGSC0003DMG400037810, PGSC0003DMG400037813, PGSC0003DMG400037826, PGSC0003DMG400037878, PGSC0003DMG400037890, PGSC0003DMG400037905, PGSC0003DMG400037976, PGSC0003DMG400037996, PGSC0003DMG400038030, PGSC0003DMG400038053, PGSC0003DMG400038055, PGSC0003DMG400038061, PGSC0003DMG400038112, PGSC0003DMG400038116, PGSC0003DMG400038160, PGSC0003DMG400038168, PGSC0003DMG400038189,
PGSC0003DMG400038202, PGSC0003DMG400038203, PGSC0003DMG400038215, PGSC0003DMG400038233, PGSC0003DMG400038270, PGSC0003DMG400038304, PGSC0003DMG400038328, PGSC0003DMG400038334, PGSC0003DMG400038349, PGSC0003DMG400038356, PGSC0003DMG400038379, PGSC0003DMG400038382, PGSC0003DMG400038414, PGSC0003DMG400038460, PGSC0003DMG400038477, PGSC0003DMG400038486, PGSC0003DMG400038516, PGSC0003DMG400038541, PGSC0003DMG400038543, PGSC0003DMG400038544, PGSC0003DMG400038550, PGSC0003DMG400038567, PGSC0003DMG400038574, PGSC0003DMG400038583, PGSC0003DMG400038621,
PGSC0003DMG400038648, PGSC0003DMG400038657, PGSC0003DMG400038683, PGSC0003DMG400038689, PGSC0003DMG400038703, PGSC0003DMG400038728, PGSC0003DMG400038740, PGSC0003DMG400038764, PGSC0003DMG400038767, PGSC0003DMG400038768, PGSC0003DMG400038772, PGSC0003DMG400038808, PGSC0003DMG400038826, PGSC0003DMG400038833, PGSC0003DMG400038838, PGSC0003DMG400038845, PGSC0003DMG400038851, PGSC0003DMG400038865, PGSC0003DMG400038870, PGSC0003DMG400038890, PGSC0003DMG400038891, PGSC0003DMG400038893, PGSC0003DMG400038898, PGSC0003DMG400038931, PGSC0003DMG400038935,
PGSC0003DMG400038969, PGSC0003DMG400039042, PGSC0003DMG400039076, PGSC0003DMG400039107, PGSC0003DMG400039137, PGSC0003DMG400039145, PGSC0003DMG400039150, PGSC0003DMG400039169, PGSC0003DMG400039195, PGSC0003DMG400039196, PGSC0003DMG400039201, PGSC0003DMG400039230, PGSC0003DMG400039234, PGSC0003DMG400039245, PGSC0003DMG400039268, PGSC0003DMG400039278, PGSC0003DMG400039279, PGSC0003DMG400039343, PGSC0003DMG400039350, PGSC0003DMG400039380, PGSC0003DMG400039415, PGSC0003DMG400039434, PGSC0003DMG400039477, PGSC0003DMG400039481, PGSC0003DMG400039511,
PGSC0003DMG400039515, PGSC0003DMG400039558, PGSC0003DMG400039562, PGSC0003DMG400039580, PGSC0003DMG400039595, PGSC0003DMG400039601, PGSC0003DMG400039611, PGSC0003DMG400039615, PGSC0003DMG400039646, PGSC0003DMG400039660, PGSC0003DMG400039677, PGSC0003DMG400039684, PGSC0003DMG400039710, PGSC0003DMG400039732, PGSC0003DMG400039743, PGSC0003DMG400039749, PGSC0003DMG400039759, PGSC0003DMG400039802, PGSC0003DMG400039813, PGSC0003DMG400039816, PGSC0003DMG400039817, PGSC0003DMG400039820, PGSC0003DMG400039842, PGSC0003DMG400039850, PGSC0003DMG400039865,
PGSC0003DMG400039878, PGSC0003DMG400039881, PGSC0003DMG400039911, PGSC0003DMG400039913, PGSC0003DMG400039954, PGSC0003DMG400040052, PGSC0003DMG400040061, PGSC0003DMG400040082, PGSC0003DMG400040138, PGSC0003DMG400040206, PGSC0003DMG400040218, PGSC0003DMG400040220, PGSC0003DMG400040240, PGSC0003DMG400040251, PGSC0003DMG400040294, PGSC0003DMG400040314, PGSC0003DMG400040325, PGSC0003DMG400040345, PGSC0003DMG400040378, PGSC0003DMG400040411, PGSC0003DMG400040413, PGSC0003DMG400040420, PGSC0003DMG400040449, PGSC0003DMG400040468, PGSC0003DMG400040503,
PGSC0003DMG400040532, PGSC0003DMG400040547, PGSC0003DMG400040561, PGSC0003DMG400040570, PGSC0003DMG400040582, PGSC0003DMG400040602, PGSC0003DMG400040655, PGSC0003DMG400040669, PGSC0003DMG400040697, PGSC0003DMG400040704, PGSC0003DMG400040740, PGSC0003DMG400040756, PGSC0003DMG400040806, PGSC0003DMG400040835, PGSC0003DMG400040849, PGSC0003DMG400040862, PGSC0003DMG400040866, PGSC0003DMG400040917, PGSC0003DMG400040921, PGSC0003DMG400040924, PGSC0003DMG400040926, PGSC0003DMG400040947, PGSC0003DMG400040950, PGSC0003DMG400040963, PGSC0003DMG400040974,
PGSC0003DMG400041001, PGSC0003DMG400041015, PGSC0003DMG400041032, PGSC0003DMG400041051, PGSC0003DMG400041061, PGSC0003DMG400041066, PGSC0003DMG400041067, PGSC0003DMG400041127, PGSC0003DMG400041143, PGSC0003DMG400041155, PGSC0003DMG400041187, PGSC0003DMG400041191, PGSC0003DMG400041200, PGSC0003DMG400041221, PGSC0003DMG400041246, PGSC0003DMG400041253, PGSC0003DMG400041270, PGSC0003DMG400041321, PGSC0003DMG400041335, PGSC0003DMG400041353, PGSC0003DMG400041398, PGSC0003DMG400041407, PGSC0003DMG400041424, PGSC0003DMG400041428, PGSC0003DMG400041445,
PGSC0003DMG400041459, PGSC0003DMG400041469, PGSC0003DMG400041499, PGSC0003DMG400041506, PGSC0003DMG400041514, PGSC0003DMG400041538, PGSC0003DMG400041557, PGSC0003DMG400041558, PGSC0003DMG400041638, PGSC0003DMG400041650, PGSC0003DMG400041667, PGSC0003DMG400041673, PGSC0003DMG400041679, PGSC0003DMG400041724, PGSC0003DMG400041760, PGSC0003DMG400041778, PGSC0003DMG400041786, PGSC0003DMG400041799, PGSC0003DMG400041807, PGSC0003DMG400041836, PGSC0003DMG400041878, PGSC0003DMG400041888, PGSC0003DMG400041931, PGSC0003DMG400041937, PGSC0003DMG400041968,
PGSC0003DMG400042002, PGSC0003DMG400042004, PGSC0003DMG400042037, PGSC0003DMG400042039, PGSC0003DMG400042044, PGSC0003DMG400042065, PGSC0003DMG400042075, PGSC0003DMG400042102, PGSC0003DMG400042115, PGSC0003DMG400042120, PGSC0003DMG400042128, PGSC0003DMG400042129, PGSC0003DMG400042130, PGSC0003DMG400042143, PGSC0003DMG400042177, PGSC0003DMG400042184, PGSC0003DMG400042212, PGSC0003DMG400042229, PGSC0003DMG400042230, PGSC0003DMG400042283, PGSC0003DMG400042293, PGSC0003DMG400042338, PGSC0003DMG400042354, PGSC0003DMG400042364, PGSC0003DMG400042386,
PGSC0003DMG400042394, PGSC0003DMG400042460, PGSC0003DMG400042464, PGSC0003DMG400042489, PGSC0003DMG400042533, PGSC0003DMG400042534, PGSC0003DMG400042538, PGSC0003DMG400042541, PGSC0003DMG400042573, PGSC0003DMG400042623, PGSC0003DMG400042637, PGSC0003DMG400042653, PGSC0003DMG400042687, PGSC0003DMG400042716, PGSC0003DMG400042752, PGSC0003DMG400042778, PGSC0003DMG400042801, PGSC0003DMG400042818, PGSC0003DMG400042822, PGSC0003DMG400042824, PGSC0003DMG400042831, PGSC0003DMG400042855, PGSC0003DMG400042863, PGSC0003DMG400042897, PGSC0003DMG400042900,
PGSC0003DMG400042902, PGSC0003DMG400042916, PGSC0003DMG400042925, PGSC0003DMG400042939, PGSC0003DMG400042960, PGSC0003DMG400042974, PGSC0003DMG400042989, PGSC0003DMG400042998, PGSC0003DMG400043003, PGSC0003DMG400043020, PGSC0003DMG400043067, PGSC0003DMG400043073, PGSC0003DMG400043141, PGSC0003DMG400043194, PGSC0003DMG400043205, PGSC0003DMG400043295, PGSC0003DMG400043315, PGSC0003DMG400043424, PGSC0003DMG400043440, PGSC0003DMG400043449, PGSC0003DMG400043469, PGSC0003DMG400043495, PGSC0003DMG400043536, PGSC0003DMG400043549, PGSC0003DMG400043565,
PGSC0003DMG400043613, PGSC0003DMG400043615, PGSC0003DMG400043617, PGSC0003DMG400043679, PGSC0003DMG400043720, PGSC0003DMG400043787, PGSC0003DMG400043792, PGSC0003DMG400043822, PGSC0003DMG400043834, PGSC0003DMG400043918, PGSC0003DMG400043950, PGSC0003DMG400043953, PGSC0003DMG400043969, PGSC0003DMG400043989, PGSC0003DMG400043991, PGSC0003DMG400044012, PGSC0003DMG400044017, PGSC0003DMG400044021, PGSC0003DMG400044067, PGSC0003DMG400044118, PGSC0003DMG400044175, PGSC0003DMG400044183, PGSC0003DMG400044245, PGSC0003DMG400044295, PGSC0003DMG400044332,
PGSC0003DMG400044333, PGSC0003DMG400044375, PGSC0003DMG400044388, PGSC0003DMG400044408, PGSC0003DMG400044421, PGSC0003DMG400044436, PGSC0003DMG400044452, PGSC0003DMG400044465, PGSC0003DMG400044476, PGSC0003DMG400044516, PGSC0003DMG400044538, PGSC0003DMG400044578, PGSC0003DMG400044589, PGSC0003DMG400044600, PGSC0003DMG400044622, PGSC0003DMG400044637, PGSC0003DMG400044642, PGSC0003DMG400044652, PGSC0003DMG400044678, PGSC0003DMG400044682, PGSC0003DMG400044715, PGSC0003DMG400044749, PGSC0003DMG400044774, PGSC0003DMG400044824, PGSC0003DMG400044835,
PGSC0003DMG400044846, PGSC0003DMG400044848, PGSC0003DMG400044874, PGSC0003DMG400044885, PGSC0003DMG400044903, PGSC0003DMG400044911, PGSC0003DMG400044912, PGSC0003DMG400044917, PGSC0003DMG400044920, PGSC0003DMG400044961, PGSC0003DMG400044964, PGSC0003DMG400044968, PGSC0003DMG400044985, PGSC0003DMG400045029, PGSC0003DMG400045054, PGSC0003DMG400045056, PGSC0003DMG400045062, PGSC0003DMG400045065, PGSC0003DMG400045069, PGSC0003DMG400045084, PGSC0003DMG400045099, PGSC0003DMG400045102, PGSC0003DMG400045109, PGSC0003DMG400045129, PGSC0003DMG400045171,
PGSC0003DMG400045203, PGSC0003DMG400045217, PGSC0003DMG400045246, PGSC0003DMG400045271, PGSC0003DMG400045291, PGSC0003DMG400045305, PGSC0003DMG400045308, PGSC0003DMG400045335, PGSC0003DMG400045338, PGSC0003DMG400045359, PGSC0003DMG400045366, PGSC0003DMG400045404, PGSC0003DMG400045407, PGSC0003DMG400045412, PGSC0003DMG400045459, PGSC0003DMG400045465, PGSC0003DMG400045541, PGSC0003DMG400045556, PGSC0003DMG400045562, PGSC0003DMG400045568, PGSC0003DMG400045592, PGSC0003DMG400045599, PGSC0003DMG400045613, PGSC0003DMG400045625, PGSC0003DMG400045633,
PGSC0003DMG400045648, PGSC0003DMG400045677, PGSC0003DMG400045685, PGSC0003DMG400045700, PGSC0003DMG400045702, PGSC0003DMG400045709, PGSC0003DMG400045724, PGSC0003DMG400045726, PGSC0003DMG400045739, PGSC0003DMG400045743, PGSC0003DMG400045796, PGSC0003DMG400045801, PGSC0003DMG400045803, PGSC0003DMG400045817, PGSC0003DMG400045851, PGSC0003DMG400045860, PGSC0003DMG400045867, PGSC0003DMG400045878, PGSC0003DMG400045879, PGSC0003DMG400045896, PGSC0003DMG400045900, PGSC0003DMG400045918, PGSC0003DMG400045945, PGSC0003DMG400045947, PGSC0003DMG400045953,
PGSC0003DMG400045970, PGSC0003DMG400046001, PGSC0003DMG400046003, PGSC0003DMG400046038, PGSC0003DMG400046041, PGSC0003DMG400046042, PGSC0003DMG400046062, PGSC0003DMG400046077, PGSC0003DMG400046094, PGSC0003DMG400046113, PGSC0003DMG400046114, PGSC0003DMG400046117, PGSC0003DMG400046136, PGSC0003DMG400046159, PGSC0003DMG400046169, PGSC0003DMG400046181, PGSC0003DMG400046193, PGSC0003DMG400046218, PGSC0003DMG400046220, PGSC0003DMG400046226, PGSC0003DMG400046235, PGSC0003DMG400046242, PGSC0003DMG400046244, PGSC0003DMG400046290, PGSC0003DMG400046347,
PGSC0003DMG400046376, PGSC0003DMG400046396, PGSC0003DMG400046417, PGSC0003DMG400046420, PGSC0003DMG400046453, PGSC0003DMG400046500, PGSC0003DMG400046528, PGSC0003DMG400046537, PGSC0003DMG400046587, PGSC0003DMG400046605, PGSC0003DMG400046612, PGSC0003DMG400046636, PGSC0003DMG400046660, PGSC0003DMG400046665, PGSC0003DMG400046677, PGSC0003DMG400046690, PGSC0003DMG400046714, PGSC0003DMG400046715, PGSC0003DMG400046764, PGSC0003DMG400046780, PGSC0003DMG400046781, PGSC0003DMG400046818, PGSC0003DMG400046824, PGSC0003DMG400046842, PGSC0003DMG400046846,
PGSC0003DMG400046894, PGSC0003DMG400046920, PGSC0003DMG400046922, PGSC0003DMG400046925, PGSC0003DMG400046951, PGSC0003DMG400046956, PGSC0003DMG400046958, PGSC0003DMG400046977, PGSC0003DMG400047024, PGSC0003DMG400047048, PGSC0003DMG400047056, PGSC0003DMG400047063, PGSC0003DMG400047104, PGSC0003DMG400047113, PGSC0003DMG400047118, PGSC0003DMG400047128, PGSC0003DMG400047141, PGSC0003DMG400047176, PGSC0003DMG400047185, PGSC0003DMG400047235, PGSC0003DMG400047245, PGSC0003DMG400047256, PGSC0003DMG400047284, PGSC0003DMG400047286, PGSC0003DMG400047302,
PGSC0003DMG400047329, PGSC0003DMG400047332, PGSC0003DMG400047336, PGSC0003DMG401000083, PGSC0003DMG401000100, PGSC0003DMG401000287, PGSC0003DMG401000515, PGSC0003DMG401000927, PGSC0003DMG401001401, PGSC0003DMG401002349, PGSC0003DMG401002701, PGSC0003DMG401003979, PGSC0003DMG401004281, PGSC0003DMG401005535, PGSC0003DMG401005635, PGSC0003DMG401005720, PGSC0003DMG401005733, PGSC0003DMG401005827, PGSC0003DMG401005859, PGSC0003DMG401006052, PGSC0003DMG401006689, PGSC0003DMG401008010, PGSC0003DMG401008641, PGSC0003DMG401008890, PGSC0003DMG401010693,
PGSC0003DMG401011292, PGSC0003DMG401011681, PGSC0003DMG401012656, PGSC0003DMG401012773, PGSC0003DMG401012957, PGSC0003DMG401013065, PGSC0003DMG401013075, PGSC0003DMG401013254, PGSC0003DMG401013914, PGSC0003DMG401013923, PGSC0003DMG401014164, PGSC0003DMG401014514, PGSC0003DMG401014601, PGSC0003DMG401016399, PGSC0003DMG401017380, PGSC0003DMG401017416, PGSC0003DMG401018896, PGSC0003DMG401021662, PGSC0003DMG401023052, PGSC0003DMG401023624, PGSC0003DMG401024882, PGSC0003DMG401026992, PGSC0003DMG401027186, PGSC0003DMG401027350, PGSC0003DMG401028141,
PGSC0003DMG401028313, PGSC0003DMG401028319, PGSC0003DMG401028513, PGSC0003DMG401028565, PGSC0003DMG401028785, PGSC0003DMG401029222, PGSC0003DMG401029823, PGSC0003DMG401030235, PGSC0003DMG401030493, PGSC0003DMG401030920, PGSC0003DMG401033568, PGSC0003DMG401034099, PGSC0003DMG402000111, PGSC0003DMG402000722, PGSC0003DMG402000790, PGSC0003DMG402001159, PGSC0003DMG402004569, PGSC0003DMG402004850, PGSC0003DMG402006579, PGSC0003DMG402007138, PGSC0003DMG402007298, PGSC0003DMG402008350, PGSC0003DMG402008996, PGSC0003DMG402011001, PGSC0003DMG402011202,
PGSC0003DMG402011292, PGSC0003DMG402012139, PGSC0003DMG402012433, PGSC0003DMG402012439, PGSC0003DMG402012772, PGSC0003DMG402014189, PGSC0003DMG402014514, PGSC0003DMG402015362, PGSC0003DMG402016370, PGSC0003DMG402018450, PGSC0003DMG402019086, PGSC0003DMG402019957, PGSC0003DMG402021989, PGSC0003DMG402023336, PGSC0003DMG402027166, PGSC0003DMG402027917, PGSC0003DMG402028588, PGSC0003DMG402029257, PGSC0003DMG402029312, PGSC0003DMG402030775, PGSC0003DMG403005999, PGSC0003DMG403015244, PGSC0003DMG403027860, PPS3, STMYB44,
WIN2
